Organism: Avicennia marina
Source: MapMan bin assignment (PLAZA 5.0)

Genes assigned to this bin (1):
- MSTRG.770

MapMan bin: RNA biosynthesis > organelle machinery > RNA polymerase activities > plastid-encoded RNA polymerase (PEP) complex > essential co-factor components > component FLN2
Identifier: 15.6.1.2.2.12
Parent bin: RNA biosynthesis > organelle machinery > RNA polymerase activities > plastid-encoded RNA polymerase (PEP) complex > essential co-factor components
